Organism: Pseudovirgaria hyperparasitica. Proteins placed by automatic annotation (unreviewed entries).

Member: very-long-chain (3R)-3-hydroxyacyl-CoA dehydratase (EC 4.2.1.134). Genes: EJ05DRAFT_432717 (A0A6A6WKM4)
  a very-long-chain (3R)-3-hydroxyacyl-CoA = a very-long-chain (2E)-enoyl-CoA + H2O [RHEA:45812]
Member: very-long-chain 3-oxoacyl-CoA reductase (EC 1.1.1.330). Genes: EJ05DRAFT_471980 (A0A6A6WLJ2)
  a very-long-chain (3R)-3-hydroxyacyl-CoA + NADP(+) = a very-long-chain 3-oxoacyl-CoA + NADPH + H(+) [RHEA:48680]

Pathway: fatty acid biosynthesis (lipid metabolism) in Pseudovirgaria hyperparasitica.
